NAD(+) biosynthesis in Humibacillus xanthopallidus

Class: Cofactor biosynthesis. Proteins placed by automatic annotation (unreviewed entries).

Sub-pathway: iminoaspartate from L-aspartate (oxidase route)
Step 1 of 1: L-aspartate oxidase (EC 1.4.3.16). Genes: FBY41_0786 (A0A543I1S5)
  L-aspartate + O2 = iminosuccinate + H2O2 [RHEA:25876]

Sub-pathway: nicotinate D-ribonucleotide from nicotinate
Step 1 of 1: nicotinate phosphoribosyltransferase (EC 6.3.4.21). Genes: FBY41_0046 (A0A543HZC2)
  5-phospho-alpha-D-ribose 1-diphosphate + nicotinate + ATP + H2O = nicotinate beta-D-ribonucleotide + ADP + phosphate + diphosphate [RHEA:36163]

Sub-pathway: quinolinate from L-kynurenine
Step 2 of 3: kynureninase (EC 3.7.1.3). Genes: kynU (FBY41_3386, A0A543HI89)
  3-hydroxy-L-kynurenine + H2O = 3-hydroxyanthranilate + L-alanine + H(+) [RHEA:25143]
  L-kynurenine + H2O = anthranilate + L-alanine + H(+) [RHEA:16813]

Sub-pathway: quinolinate from iminoaspartate
Step 1 of 1: quinolinate synthase (EC 2.5.1.72). Genes: nadA (FBY41_3025, A0A543HXI7)
  iminosuccinate + dihydroxyacetone phosphate = quinolinate + phosphate + 2 H2O + H(+) [RHEA:25888]

Sub-pathway: nicotinate D-ribonucleotide from quinolinate
Step 1 of 1: nicotinate-nucleotide diphosphorylase (carboxylating) (EC 2.4.2.19). Genes: FBY41_0785 (A0A543I1E2)
  nicotinate beta-D-ribonucleotide + CO2 + diphosphate = quinolinate + 5-phospho-alpha-D-ribose 1-diphosphate + 2 H(+) [RHEA:12733]

Sub-pathway: deamido-NAD(+) from nicotinate D-ribonucleotide
Step 1 of 1: nicotinate-nucleotide adenylyltransferase (EC 2.7.7.18). Genes: nadD (FBY41_3909, A0A543HJS7)
  nicotinate beta-D-ribonucleotide + ATP + H(+) = deamido-NAD(+) + diphosphate [RHEA:22860]

Sub-pathway: NAD(+) from deamido-NAD(+) (L-Gln route)
Step 1 of 1: NAD(+) synthase (glutamine-hydrolyzing) (EC 6.3.5.1). Genes: nadE (FBY41_4258, A0A543HGH0)
  deamido-NAD(+) + L-glutamine + ATP + H2O = L-glutamate + AMP + diphosphate + NAD(+) + H(+) [RHEA:24384]
